A KEGG organism pathway
Organism: Bombus vosnesenskii (yellow-faced bumblebee) (Eukaryotes > Animals > Insects > Hymenoptera)
Genes are placed on KEGG's reference pathway by orthology. The organism may not use every step.

## Reaction sequence 1
1. Tetrahydrofolate <=> 5,10-Methylenetetrahydrofolate. 5,10-Methylenetetrahydrofolate + Glycine + H2O <=> Tetrahydrofolate + L-Serine (R00945, EC 2.1.2.1). Catalysed by glycine hydroxymethyltransferase: Shmt (117231296).
2. 5,10-Methylenetetrahydrofolate <=> 5,10-Methenyltetrahydrofolate. 5,10-Methylenetetrahydrofolate + NADP+ <=> 5,10-Methenyltetrahydrofolate + NADPH (R01220, EC 1.5.1.5). Catalysed by methylenetetrahydrofolate dehydrogenase (NADP+) / methenyltetrahydrofolate cyclohydrolase / formyltetrahydrofolate synthetase: pug (117234666). Alternatively: 5,10-Methylenetetrahydrofolate + NAD+ <=> 5,10-Methenyltetrahydrofolate + NADH (R01218, EC 1.5.1.15). Catalysed by methylenetetrahydrofolate dehydrogenase(NAD+) / 5,10-methenyltetrahydrofolate cyclohydrolase: Nmdmc (117231321).
3. 5,10-Methenyltetrahydrofolate <=> 10-Formyltetrahydrofolate. 5,10-Methenyltetrahydrofolate + H2O <=> 10-Formyltetrahydrofolate + H+ (R01655, EC 3.5.4.9). Catalysed by methylenetetrahydrofolate dehydrogenase (NADP+) / methenyltetrahydrofolate cyclohydrolase / formyltetrahydrofolate synthetase: pug; methylenetetrahydrofolate dehydrogenase(NAD+) / 5,10-methenyltetrahydrofolate cyclohydrolase: Nmdmc.
4. 10-Formyltetrahydrofolate <=> Tetrahydrofolate. Tetrahydrofolate + Formate + ATP <=> ADP + Orthophosphate + 10-Formyltetrahydrofolate (R00943, EC 6.3.4.3). Catalysed by methylenetetrahydrofolate dehydrogenase (NADP+) / methenyltetrahydrofolate cyclohydrolase / formyltetrahydrofolate synthetase: pug.

## Reaction sequence 2
1. L-Methionine => S-Adenosyl-L-methionine. Orthophosphate + Diphosphate + S-Adenosyl-L-methionine <=> ATP + L-Methionine + H2O (R00177, EC 2.5.1.6). Catalysed by S-adenosylmethionine synthetase: Sam-S (117242186).
2. S-Adenosyl-L-methionine => S-Adenosyl-L-homocysteine. S-Adenosyl-L-methionine + DNA cytosine <=> S-Adenosyl-L-homocysteine + 5-Methylcytosine in DNA (R04858, EC 2.1.1.37). Catalysed by DNA (cytosine-5)-methyltransferase 1: 117230300, Dnmt1a (117239562).
3. S-Adenosyl-L-homocysteine => L-Homocysteine. S-Adenosyl-L-homocysteine + H2O <=> Adenosine + L-Homocysteine (R00192, EC 3.13.2.1). Catalysed by adenosylhomocysteinase: 117237082, 117237425.
4. L-Serine + L-Homocysteine => L-Cystathionine. L-Serine + L-Homocysteine <=> L-Cystathionine + H2O (R01290, EC 4.2.1.22). Catalysed by cystathionine beta-synthase: Cbs (117231499).

## Further reactions
  Sarcosine => Glycine. Sarcosine + Tetrahydrofolate + Electron-transferring flavoprotein <=> Glycine + 5,10-Methylenetetrahydrofolate + Reduced electron-transferring flavoprotein (R00611, EC 1.5.8.3). Catalysed by sarcosine dehydrogenase: 117235543.
  L-Cystathionine => L-Cysteine. L-Cystathionine + H2O <=> L-Cysteine + Ammonia + 2-Oxobutanoate (R01001, EC 4.4.1.1). Catalysed by cystathionine gamma-lyase: Cth (117232244).
  Betaine aldehyde => Betaine. Betaine aldehyde + NAD+ + H2O <=> Betaine + NADH + 2 H+ (R02565, EC 1.2.1.8). Catalysed by aldehyde dehydrogenase family 7 member A1: Aldh7A1 (117232657).
  Betaine aldehyde => Betaine. Betaine aldehyde + NADP+ + H2O <=> Betaine + NADPH + 2 H+ (R02566, EC 1.2.1.8). Catalysed by aldehyde dehydrogenase family 7 member A1: Aldh7A1.
  Tetrahydrofolate <=> 5,10-Methylenetetrahydrofolate. [Protein]-S8-aminomethyldihydrolipoyllysine + Tetrahydrofolate <=> Dihydrolipoylprotein + 5,10-Methylenetetrahydrofolate + Ammonia (R04125, EC 2.1.2.10). Catalysed by glycine cleavage system T protein (aminomethyltransferase): 117232872.
  5,10-Methylenetetrahydrofolate <=> Dihydrofolate. dUMP + 5,10-Methylenetetrahydrofolate <=> Dihydrofolate + dTMP (R02101, EC 2.1.1.45). Catalysed by thymidylate synthase: Ts (117242335).
  Dihydrofolate <=> Tetrahydrofolate. Tetrahydrofolate + NAD+ <=> Dihydrofolate + NADH + H+ (R00936, EC 1.5.1.3). Catalysed by dihydrofolate reductase: Dhfr (117231717).
  Dihydrofolate <=> Tetrahydrofolate. Tetrahydrofolate + NADP+ <=> Dihydrofolate + NADPH + H+ (R00939, EC 1.5.1.3). Catalysed by dihydrofolate reductase: Dhfr.
  5,10-Methenyltetrahydrofolate => Folinic acid. Folinic acid <=> 5,10-Methenyltetrahydrofolate + H2O (R02300, EC 2.1.2.10). Catalysed by glycine cleavage system T protein (aminomethyltransferase): 117232872.
  Folinic acid => 5,10-Methenyltetrahydrofolate. ATP + Folinic acid + H+ <=> ADP + Orthophosphate + 5,10-Methenyltetrahydrofolate (R02301, EC 6.3.3.2). Catalysed by 5-formyltetrahydrofolate cyclo-ligase: Mthfs (117231164).
  5,10-Methenyltetrahydrofolate => Tetrahydrofolate. 5'-Phosphoribosylglycinamide + 5,10-Methenyltetrahydrofolate + H2O <=> 5'-Phosphoribosyl-N-formylglycinamide + Tetrahydrofolate (R04326, EC 2.1.2.2). Catalysed by phosphoribosylamine--glycine ligase / phosphoribosylglycinamide formyltransferase / phosphoribosylformylglycinamidine cyclo-ligase: Gart (117235347).
  10-Formyltetrahydrofolate => Tetrahydrofolate. 10-Formyltetrahydrofolate + NADP+ + H2O <=> Tetrahydrofolate + CO2 + NADPH + H+ (R00941, EC 1.5.1.6). Catalysed by formyltetrahydrofolate dehydrogenase: 117242354.
  10-Formyltetrahydrofolate <=> Tetrahydrofolate. 10-Formyltetrahydrofolate + 5'-Phosphoribosylglycinamide <=> Tetrahydrofolate + 5'-Phosphoribosyl-N-formylglycinamide (R04325, EC 2.1.2.2). Catalysed by phosphoribosylamine--glycine ligase / phosphoribosylglycinamide formyltransferase / phosphoribosylformylglycinamidine cyclo-ligase: Gart.
  10-Formyltetrahydrofolate <=> Tetrahydrofolate. 10-Formyltetrahydrofolate + 1-(5'-Phosphoribosyl)-5-amino-4-imidazolecarboxamide <=> Tetrahydrofolate + 1-(5'-Phosphoribosyl)-5-formamido-4-imidazolecarboxamide (R04560, EC 2.1.2.3). Catalysed by phosphoribosylaminoimidazolecarboxamide formyltransferase / IMP cyclohydrolase: 117230612.
  Glycine + S-Adenosyl-L-methionine => Sarcosine + S-Adenosyl-L-homocysteine. S-Adenosyl-L-methionine + Glycine <=> S-Adenosyl-L-homocysteine + Sarcosine (R00367, EC 2.1.1.20). Catalysed by glycine N-methyltransferase: Gnmt (117231350).
  L-Homocysteine => L-Methionine. S-Methyl-L-methionine + L-Homocysteine <=> 2 L-Methionine (R11063, EC 2.1.1.10). Catalysed by homocysteine S-methyltransferase: 117240598, 117240601.
  Folate => Tetrahydrofolate. Tetrahydrofolate + 2 NAD+ <=> Folate + 2 NADH + 2 H+ (R00937, EC 1.5.1.3). Catalysed by dihydrofolate reductase: Dhfr.
  Folate => Tetrahydrofolate. Tetrahydrofolate + 2 NADP+ <=> Folate + 2 NADPH + 2 H+ (R00940, EC 1.5.1.3). Catalysed by dihydrofolate reductase: Dhfr.
  Folate <=> Dihydrofolate. Dihydrofolate + NAD+ <=> Folate + NADH + H+ (R02235, EC 1.5.1.3). Catalysed by dihydrofolate reductase: Dhfr.
  Folate <=> Dihydrofolate. Dihydrofolate + NADP+ <=> Folate + NADPH + H+ (R02236, EC 1.5.1.3). Catalysed by dihydrofolate reductase: Dhfr.

## Other genes on the map
  117236441: glycine dehydrogenase (decarboxylating), mitochondrial isoform X1 [K00281; EC 1.4.4.2]
  117241790: dihydrolipoyl dehydrogenase, mitochondrial [K00382; EC 1.8.1.4]
  ppl (117233162): glycine cleavage system H protein, mitochondrial [K02437]

The pathway described above: One carbon pool by folate - Bombus vosnesenskii (yellow-faced bumblebee)
KEGG pathway bvk00670
Class: Metabolism > Metabolism of cofactors and vitamins

## Modules complete in this genome
  Methionine degradation (M00035)
  C1-unit interconversion, eukaryotes (M00141)
  Cysteine biosynthesis, homocysteine + serine => cysteine (M00338)
  Glycine cleavage system (M00621)
